A KEGG organism pathway
Organism: Megasphaera elsdenii (Prokaryotes > Bacteria > other Bacillota > Megasphaera)
Derived from the reference map by orthology, which does not show that the pathway is active here.

[Reaction sequence 1]
Step 1: L-Aspartate => 4-Phospho-L-aspartate. ATP + L-Aspartate <=> ADP + 4-Phospho-L-aspartate (R00480, EC 2.7.2.4). Catalysed by aspartate kinase: MELS_2095.
Step 2: 4-Phospho-L-aspartate => L-Aspartate 4-semialdehyde. L-Aspartate 4-semialdehyde + Orthophosphate + NADP+ <=> 4-Phospho-L-aspartate + NADPH + H+ (R02291, EC 1.2.1.11). Catalysed by aspartate-semialdehyde dehydrogenase: MELS_1018.
Step 3: L-Aspartate 4-semialdehyde <=> L-Homoserine. L-Homoserine + NAD+ <=> L-Aspartate 4-semialdehyde + NADH + H+ (R01773, EC 1.1.1.3). Catalysed by homoserine dehydrogenase: MELS_0958. Alternatively: L-Homoserine + NADP+ <=> L-Aspartate 4-semialdehyde + NADPH + H+ (R01775, EC 1.1.1.3). Catalysed by homoserine dehydrogenase: MELS_0958.
Step 4: L-Homoserine => O-Phospho-L-homoserine. ATP + L-Homoserine <=> ADP + O-Phospho-L-homoserine (R01771, EC 2.7.1.39). Catalysed by homoserine kinase: MELS_0959.
Step 5: O-Phospho-L-homoserine => L-Threonine. O-Phospho-L-homoserine + H2O <=> L-Threonine + Orthophosphate (R01466, EC 4.2.3.1). Catalysed by threonine synthase: MELS_1583.

[Reaction sequence 2]
Step 1: 3-Phospho-D-glycerate <=> 3-Phosphonooxypyruvate. 3-Phospho-D-glycerate + NAD+ <=> 3-Phosphonooxypyruvate + NADH + H+ (R01513, EC 1.1.1.95). Catalysed by D-3-phosphoglycerate dehydrogenase / 2-oxoglutarate reductase: MELS_0211, MELS_0679, MELS_0683, MELS_0904.
Step 2: 3-Phosphonooxypyruvate <=> O-Phospho-L-serine. O-Phospho-L-serine + 2-Oxoglutarate <=> 3-Phosphonooxypyruvate + L-Glutamate (R04173, EC 2.6.1.52). Catalysed by phosphoserine aminotransferase: MELS_0903.
Step 3: O-Phospho-L-serine => L-Serine. O-Phospho-L-serine + H2O <=> L-Serine + Orthophosphate (R00582, EC 3.1.3.3). Catalysed by phosphoserine phosphatase: MELS_0905.

[Further reactions]
L-Serine => Pyruvate. L-Serine <=> Pyruvate + Ammonia (R00220, EC 4.3.1.17, 4.3.1.19). Catalysed by L-serine dehydratase: MELS_0290, MELS_0291; threonine dehydratase: MELS_1276.
L-Threonine <=> Glycine. L-Threonine <=> Glycine + Acetaldehyde (R00751, EC 4.1.2.48). Catalysed by threonine aldolase: MELS_1344, MELS_2187.
Glycine <=> L-Allothreonine. L-Allothreonine <=> Glycine + Acetaldehyde (R06171, EC 4.1.2.48). Catalysed by threonine aldolase: MELS_1344, MELS_2187.
L-Threonine => 2-Oxobutanoate. L-Threonine <=> 2-Oxobutanoate + Ammonia (R00996, EC 4.3.1.19). Catalysed by threonine dehydratase: MELS_1276.
L-Serine => Phosphatidylserine. CDP-diacylglycerol + L-Serine <=> CMP + Phosphatidylserine (R01800, EC 2.7.8.8). Catalysed by CDP-diacylglycerol---serine O-phosphatidyltransferase: MELS_0020.
L-Serine => L-Tryptophan. L-Serine + Indoleglycerol phosphate <=> L-Tryptophan + D-Glyceraldehyde 3-phosphate + H2O (R02722, EC 4.2.1.20). Catalysed by tryptophan synthase alpha chain: MELS_0251; tryptophan synthase beta chain: MELS_0252.
D-Glycerate => 2-Phospho-D-glycerate. D-Glycerate + ATP <=> 2-Phospho-D-glycerate + ADP (R08572, EC 2.7.1.165). Catalysed by glycerate 2-kinase: MELS_1339.
2-Phospho-D-glycerate <=> 3-Phospho-D-glycerate (R01518, EC 5.4.2.11, 5.4.2.12). Catalysed by 2,3-bisphosphoglycerate-independent phosphoglycerate mutase: MELS_0869; 2,3-bisphosphoglycerate-dependent phosphoglycerate mutase: MELS_0989.

This pathway is Glycine, serine and threonine metabolism - Megasphaera elsdenii.
KEGG pathway med00260
Class: Metabolism > Amino acid metabolism

[Modules complete in this genome]
Serine biosynthesis, glycerate-3P => serine (M00020)
Threonine biosynthesis, aspartate => homoserine => threonine (M00018)
